N-acetylmuramate degradation in Flavobacterium segetis

Class: Amino-sugar metabolism. Proteins placed by automatic annotation (unreviewed entries).

Member: N-acetylmuramic acid 6-phosphate etherase (EC 4.2.1.126). Genes: murQ (SAMN05444396_105163, A0A1M5HL14), murQ (SAMN05444396_10859, A0A1M5IV62)
  N-acetyl-D-muramate 6-phosphate + H2O = N-acetyl-D-glucosamine 6-phosphate + (R)-lactate [RHEA:26410]
